# Coenzyme metabolism > iron-sulfur cluster assembly machineries > mitochondrial ISC system > assembly phase > ISD11 component

Organism: Ostreococcus lucimarinus
Source: MapMan bin assignment (Mercator4 X4, Ensembl Plants 39)

Genes assigned to this bin (2):
- OSTLU_30529 (predicted protein)
- OSTLU_41496 (hypothetical protein)

Identifier: 7.11.2.1.4
Parent bin: Coenzyme metabolism > iron-sulfur cluster assembly machineries > mitochondrial ISC system > assembly phase
